UMP biosynthesis via de novo pathway in Strigamia maritima

Class: Pyrimidine metabolism. Proteins placed by automatic annotation (unreviewed entries).

Sub-pathway: (S)-dihydroorotate from bicarbonate
Step 2 of 3: aspartate carbamoyltransferase (EC 2.1.3.2); carbamoyl-phosphate synthase (glutamine-hydrolyzing) (EC 6.3.5.5); dihydroorotase (EC 3.5.2.3); carbamoyl-phosphate synthase (ammonia) (EC 6.3.4.16); glutaminase (EC 3.5.1.2). Genes: SMAR012743 (T1JFX5)
  carbamoyl phosphate + L-aspartate = N-carbamoyl-L-aspartate + phosphate + H(+) [RHEA:20013]
  hydrogencarbonate + L-glutamine + 2 ATP + H2O = carbamoyl phosphate + L-glutamate + 2 ADP + phosphate + 2 H(+) [RHEA:18633]
  (S)-dihydroorotate + H2O = N-carbamoyl-L-aspartate + H(+) [RHEA:24296]
  hydrogencarbonate + NH4(+) + 2 ATP = carbamoyl phosphate + 2 ADP + phosphate + 2 H(+) [RHEA:18029]
  L-glutamine + H2O = L-glutamate + NH4(+) [RHEA:15889]

Sub-pathway: orotate from (S)-dihydroorotate (quinone route)
Step 1 of 1: dihydroorotate dehydrogenase (quinone) (EC 1.3.5.2). Genes: SMAR010319 (T1J9C3), SMAR012388 (T1JEY4), SMAR014923 (T1JM43)
  (S)-dihydroorotate + a quinone = orotate + a quinol [RHEA:30187]

Not placed at a step:
Other members. Genes: SMAR013149 (T1JH20)
